A KEGG organism pathway
Organism: Apis laboriosa (Himalayan honeybee) (Eukaryotes > Animals > Insects > Hymenoptera)
Projected from a reference pathway through KEGG orthologs, so not all of it need apply to this organism.

Genes
* mtSSB (122714502): single-stranded DNA-binding protein, mitochondrial [K03111]
* rnh1 (122714494): ribonuclease H1 [K03469; EC 3.1.26.4]
* RpA-70 (122714960): replication protein A 70 kDa DNA-binding subunit [K07466]
* PCNA (122717795): proliferating cell nuclear antigen [K04802]
* Dna2 (122716960): DNA replication ATP-dependent helicase/nuclease DNA2 [K10742; EC 5.6.2.3, 3.1.-.-]
* Fen1 (122718540): flap endonuclease 1 [K04799; EC 3.1.-.-]
* DNAlig1 (122719108): DNA ligase 1 [K10747; EC 6.5.1.1, 6.5.1.6, 6.5.1.7]
* DNApol-alpha180 (122714098): DNA polymerase alpha catalytic subunit isoform X1 [K02320; EC 2.7.7.7]
* DNApol-alpha73 (122714762): DNA polymerase alpha subunit B [K02321]
* DNApol-alpha50 (122711201): DNA primase small subunit isoform X1 [K02684; EC 2.7.7.102]
* 122715933: DNA primase large subunit-like [K02685]
* 122716157: DNA primase large subunit-like isoform X1 [K02685]
* 122716607: DNA primase large subunit-like [K02685]
* DNApol-delta (122718900): DNA polymerase delta catalytic subunit isoform X1 [K02327; EC 2.7.7.7]
* 122716629: DNA polymerase delta subunit 2-like [K02328]
* 122716640: DNA polymerase delta subunit 2-like [K02328]
* 122716763: DNA polymerase delta subunit 3-like isoform X1 [K03504]
* DNApol-epsilon255 (122712044): DNA polymerase epsilon catalytic subunit 1 [K02324; EC 2.7.7.7]
* DNApol-epsilon58 (122710934): DNA polymerase epsilon subunit 2 [K02325; EC 2.7.7.7]
* Chrac-14 (122710554): DNA polymerase epsilon subunit 3 [K02326; EC 2.7.7.7]
* PolE4 (122714746): DNA polymerase epsilon subunit 4 [K03506; EC 2.7.7.7]
* Mcm2 (122712559): DNA replication licensing factor Mcm2 [K02540; EC 5.6.2.3]
* Mcm3 (122720681): DNA replication licensing factor Mcm3 [K02541; EC 5.6.2.3]
* dpa (122714539): DNA replication licensing factor MCM4-like [K02212; EC 5.6.2.3]
* 122715283: DNA replication licensing factor Mcm5-like [K02209; EC 5.6.2.3]
* Mcm6 (122715626): DNA replication licensing factor Mcm6 [K02542; EC 5.6.2.3]
* Mcm7 (122714963): DNA replication licensing factor Mcm7 [K02210; EC 5.6.2.3]
* 122713662: replication protein A 32 kDa subunit-like [K10739]
* 122713686: replication protein A 32 kDa subunit-like [K10739]
* 122717904: replication protein A 14 kDa subunit-like [K10740]
* Gnf1 (122715299): replication factor C subunit 1 [K10754]
* RfC4 (122710523): replication factor C subunit 2 [K10755]
* 122718153: replication factor C subunit 4 [K10755]
* RfC38 (122711106): replication factor C subunit 3 [K10756]
* RfC3 (122717977): replication factor C subunit 5 isoform X1 [K10756]
* 122717296: ribonuclease H2 subunit A [K10743; EC 3.1.26.4]
* 122715051: ribonuclease H2 subunit B [K10744]
* 122720526: ribonuclease H2 subunit C [K10745]

Name of this pathway: DNA replication - Apis laboriosa (Himalayan honeybee)
KEGG pathway alab03030
Class: Genetic Information Processing > Replication and repair

A complex network of interacting proteins and enzymes is required for DNA replication. Generally, DNA replication follows a multistep enzymatic pathway. At the DNA replication fork, a DNA helicase (DnaB or MCM complex) precedes the DNA synthetic machinery and unwinds the duplex parental DNA in cooperation with the SSB or RPA. On the leading strand, replication occurs continuously in a 5 to 3 direction, whereas on the lagging strand, DNA replication occurs discontinuously by synthesis and joining of short Okazaki fragments. In prokaryotes, the leading strand replication apparatus consists of a DNA polymerase (pol III core), a sliding clamp (beta), and a clamp loader (gamma delta complex). The DNA primase (DnaG) is needed to form RNA primers. Normally, during replication of the lagging-strand DNA template, an RNA primer is removed either by an RNase H or by the 5 to 3 exonuclease activity of DNA pol I, and the DNA ligase joins the Okazaki fragments. In eukaryotes, three DNA polymerases (alpha, delta, and epsilon) have been identified. DNA primase forms a permanent complex with DNA polymerase alpha. PCNA and RFC function as a clamp and a clamp loader. FEN 1 and RNase H1 remove the RNA from the Okazaki fragments and DNA ligase I joins the DNA.
